A KEGG organism pathway
Organism: Pantoea rwandensis (Prokaryotes > Bacteria > Enterobacteria > Pantoea)
Derived from the reference map by orthology, which does not show that the pathway is active here.

## Reactions
* Urea => Urea-1-carboxylate. ATP + Urea + HCO3- <=> ADP + Orthophosphate + Urea-1-carboxylate (R00774, EC 6.3.4.6). Catalysed by urea/guanidine carboxylase: LH22_01780, LH22_19210.
* Urea-1-carboxylate => CO2. Urea-1-carboxylate + H2O <=> 2 CO2 + 2 Ammonia (R00005, EC 3.5.1.54). Catalysed by allophanate hydrolase: LH22_19205.
* ATP + Guanidine + HCO3- <=> ADP + Orthophosphate + Carboxyguanidine (R13626, EC 6.3.4.26). Catalysed by urea/guanidine carboxylase: LH22_01780, LH22_19210.
* Carboxyguanidine + H2O <=> Urea-1-carboxylate + Ammonia (R13628, EC 3.5.1.140). Catalysed by carboxyguanidine deiminase: LH22_01790; carboxyguanidine deiminase: LH22_01785.

The pathway described above: Atrazine degradation - Pantoea rwandensis
KEGG pathway kln00791
Class: Metabolism > Xenobiotics biodegradation and metabolism
